Organism: Selaginella moellendorffii. PlantSEED functional roles with their genes and reactions; genes were assigned by protein similarity to curated Arabidopsis enzymes.

Hydroxymethylpyrimidine kinase (EC 2.7.1.49)
  genes: 132867
  ATP + Toxopyrimidine <=> ADP + H+ + 4-Amino-5-phosphomethyl-2-methylpyrimidine
Hydroxyethylthiazole kinase (EC 2.7.1.50)
  genes: 172611, 172602
  ATP + 4-Methyl-5--2-hydroxyethyl-thiazole <=> ADP + H+ + 4-Methyl-5--2-phosphoethyl-thiazole
Thiamin-phosphate pyrophosphorylase (EC 2.5.1.3)
  genes: 132867
  H+ + 4-Methyl-5--2-phosphoethyl-thiazole + 4-Amino-2-methyl-5-diphosphomethylpyrimidine <=> PPi + Thiamine phosphate
  ADP + 4-Amino-2-methyl-5-diphosphomethylpyrimidine => ATP + 4-Amino-5-phosphomethyl-2-methylpyrimidine
Thiamin pyrophosphokinase (EC 2.7.6.2)
  genes: 89499, 123969, 123932, 425292
  ATP + Thiamin <=> AMP + TPP
Hydroxymethylpyrimidine phosphate kinase ThiD (EC 2.7.4.7)
  genes: 132867
  ADP + 4-Amino-2-methyl-5-diphosphomethylpyrimidine => ATP + 4-Amino-5-phosphomethyl-2-methylpyrimidine
Hydroxymethylpyrimidine phosphate synthase ThiC (EC 4.1.99.17)
  genes: 120890, 152730
  S-Adenosyl-L-methionine + AIR => Formate + L-Methionine + 2 H+ + CO + 4-Amino-5-phosphomethyl-2-methylpyrimidine + 5'-Deoxyadenosine
Thiazole biosynthetic enzyme Thi4
  genes: 271002
  H2O + 2-carboxylate-4-methyl-5-beta-(ethyl adenosine 5-diphosphate) thiazole => CO2 + AMP + H+ + 4-Methyl-5--2-phosphoethyl-thiazole
  NAD + Glycine + L-Cysteine => 3 H2O + L-Alanine + Nicotinamide + 2-carboxylate-4-methyl-5-beta-(ethyl adenosine 5-diphosphate) thiazole

PlantSEED subsystem: Thiamin biosynthesis.
Class: Cofactors
MetaCyc pathways covered: 4-amino-2-methyl-5-diphosphomethylpyrimidine biosynthesis; thiamine diphosphate biosynthesis IV (eukaryotes); thiazole biosynthesis III (eukaryotes); hydroxymethylpyrimidine salvage